One subsystem of Path2Models BMID000000141857, a genome-scale metabolic model of Exiguobacterium sp. (strain ATCC BAA-1283 / AT1b): 1 reaction and 2 genes.
The model assigns no subsystems; reactions are grouped by the KEGG pathway of their KEGG reaction, so a group may be only a fragment of its pathway. Arrows are two-way because the pipeline did not curate directions.

- CoA + 3-oxo-3-phenylpropionyl-CoA ⇌ acetyl-CoA(4-) + benzoyl-CoA in the intracellular. R05506 (EC 2.3.1.-, 2.3.1.16), encoded by EAT1b_0816 or EAT1b_2301. KEGG R05506.

Subsystem: Ethylbenzene degradation